One subsystem of Gut microbiome atlas model msp_0539, a genome-scale metabolic model of unclassified Roseburia (metagenomic species pangenome msp_0539): 41 reactions.
The model file names no subsystems; reactions are grouped by the subsystem or pathway that their identifiers have in BiGG, VMH, KEGG or MetaCyc, so a group may be only a fragment of its pathway.

1. 5-Aminolevulinate hydro-lyase(adding 5-aminolevulinate and, EC 4.2.1.24
   2 5-Aminolevulinate → 2 H2O + H+ + Porphobilinogen  (cytosol)

2. Porphobilinogen ammonia-lyase (polymerizing), EC 2.5.1.61, 4.3.1.8
   H2O + 4 Porphobilinogen → 4 NH3 + Hydroxymethylbilane  (cytosol)

3. Hydroxymethylbilane hydro-lyase(cyclizing), EC 4.2.1.75
   Hydroxymethylbilane ⇌ H2O + UroporphyrinogenIII  (cytosol)

4. S-Adenosyl-L-methionine:uroporphyrin-III C-methyltransferase, EC 2.1.1.107
   2 S-Adenosyl-L-methionine + UroporphyrinogenIII ⇌ 2 S-Adenosyl-homocysteine + 2 H+ + Precorrin 2  (cytosol)

5. S-Adenosyl-L-methionine:precorrin-4 C20-methyltransferase, EC 2.1.1.130
   S-Adenosyl-L-methionine + H+ + Precorrin 2 ⇌ S-Adenosyl-homocysteine + Precorrin 3A  (cytosol)

6. S-Adenosyl-L-methionine:1-precorrin-6Y C5,15-methyltransferase, EC 2.1.1.132
   2 S-Adenosyl-L-methionine + Precorrin 6B ⇌ CO2 + 2 S-Adenosyl-homocysteine + 2 H+ + Precorrin 8  (cytosol)

7. S-Adenosyl-L-methionine:precorrin-3B C17-methyltransferase, EC 2.1.1.131
   S-Adenosyl-L-methionine + Precorrin 3B ⇌ S-Adenosyl-homocysteine + 2 H+ + Precorrin 4  (cytosol)

8. S-adenosyl-L-methionine:precorrin-4 C11 methyltransferase, EC 2.1.1.133
   S-Adenosyl-L-methionine + Precorrin 4 ⇌ S-Adenosyl-homocysteine + H+ + Precorrin 5  (cytosol)

9. precorrin-3B C17-methyltransferase, EC 2.1.1.131
   S-Adenosyl-L-methionine + Cobalt-precorrin 3 ⇌ S-Adenosyl-homocysteine + H+ + Cobalt-precorrin 4  (cytosol)

10. cobalt-precorrin-4 methyltransferase, EC 2.1.1.133
   S-Adenosyl-L-methionine + Cobalt-precorrin 4 ⇌ S-Adenosyl-homocysteine + Cobalt-precorrin 5  (cytosol)

11. rxn07587, EC 2.1.1.195
   S-Adenosyl-homocysteine + H+ + Cobalt-precorrin 6 → S-Adenosyl-L-methionine + Cobalt-precorrin 5B  (cytosol)

12. coproporphyrinogen-III:S-adenosyl-L-methionine, EC 1.3.99.22
   2 S-Adenosyl-L-methionine + CoproporphyrinogenIII ⇌ 2 CO2 + 2 L-Methionine + ProtoporphyrinogenIX + 2 5'-Deoxyadenosine  (cytosol)

13. S-adenosyl-L-methionine:cobalt-factor-II C20-methyltransferase, EC 2.1.1.151
   S-Adenosyl-L-methionine + Cobalt-precorrin 2 ⇌ S-Adenosyl-homocysteine + Cobalt-factor III  (cytosol)

14. rxn07588, EC 2.1.1.-, 2.1.1.132
   S-Adenosyl-homocysteine + H+ + Cobalt-precorrin 7 → S-Adenosyl-L-methionine + Cobalt-precorrin 6B  (cytosol)

15. precorrin-6A reductase, EC 1.3.1.54
   NADPH + H+ + Cobalt-precorrin 6 ⇌ NADP + Cobalt-precorrin 6B  (cytosol)

16. rxn07586, EC 3.7.1.12
   H+ + Acetaldehyde + Cobalt-precorrin 5B → H2O + Cobalt-precorrin 5  (cytosol)

17. Precorrin 8X 11,12-methylmutase, EC 5.4.1.2
   H+ + Precorrin 8 ⇌ Hydrogenobyrinate  (cytosol)

18. rxn06887, EC 6.3.5.9
   2 H2O + 2 ATP + 2 L-Glutamine + Hydrogenobyrinate ⇌ 2 ADP + 2 Phosphate + 2 L-Glutamate + 2 H+ + Hydrogenobyrinate diamide  (cytosol)

19. adenosylcobyric acid synthase (glutamine-hydrolysing), EC 6.3.5.10
   4 H2O + 4 ATP + 4 L-Glutamine + Adenosyl cobyrinate diamide ⇌ 4 ADP + 4 Phosphate + 4 L-Glutamate + 4 H+ + Adenosylcobyric acid  (cytosol)

20. L-Glutamate:tRNA(Glu) ligase (AMP-forming), EC 6.1.1.17, 6.1.1.24
   ATP + L-Glutamate + H+ + tRNA-Glu → PPi + AMP + L-Glutamyl-tRNA-Glu  (cytosol)

21. L-glutamate-semialdehyde: NADP+, EC 1.2.1.70
   NADPH + H+ + L-Glutamyl-tRNA-Glu ⇌ NADP + L-Glutamate1-semialdehyde + tRNA-Glu  (cytosol)

22. (S)-4-Amino-5-oxopentanoate 4,5-aminomutase, EC 5.4.3.8
   5-Aminolevulinate ⇌ L-Glutamate1-semialdehyde  (cytosol)

23. rxn06979, EC 6.3.1.-
   2 H2O + 2 ATP + 2 L-Glutamine + Cobyrinate ⇌ 2 ADP + 2 Phosphate + 2 L-Glutamate + 2 H+ + Cob(II)yrinate diamide  (cytosol)

24. Uroporphyrinogen-III carboxy-lyase, EC 4.1.1.37
   4 H+ + UroporphyrinogenIII ⇌ 4 CO2 + CoproporphyrinogenIII  (cytosol)

25. S-Adenosyl-L-methionine:uroporphyrin-III C-methyltransferase, EC 4.99.1.4
   2 H+ + Siroheme → Sirohydrochlorin + Fe2+  (cytosol)

26. S-Adenosyl-L-methionine:uroporphyrin-III C-methyltransferase, EC 1.3.1.76, 2.1.1.107
   NADH + H+ + Sirohydrochlorin → NAD + Precorrin 2  (cytosol)

27. Protoporphyrin ferro-lyase, EC 4.99.1.1
   Protoporphyrin + Fe2+ → Heme + 2 H+  (cytosol)

28. Nicotinate-nucleotide:dimethylbenzimidazole, EC 2.4.2.21
   Nicotinate ribonucleotide + Dimethylbenzimidazole ⇌ H+ + Niacin + alpha-Ribazole 5'-phosphate  (cytosol)

29. alpha-ribazole 5-phosphate phosphatase, EC 3.1.3.73
   H2O + alpha-Ribazole 5'-phosphate → Phosphate + H+ + alpha-Ribazole  (cytosol)

30. Adenosylcobalamin 5'-phosphate synthase, EC 2.7.8.26
   alpha-Ribazole + Adenosylcobinamide-GDP ⇌ GMP + Calomide  (cytosol)

31. cob(I)alamin adenosyltransferase, EC 2.5.1.17
   ATP + Cbl ⇌ Calomide + Triphosphate  (cytosol)

32. ATP:cob(I)yrinic acid-a,c-diamide Cobeta-adenosyltransferase, EC 2.5.1.17
   Triphosphate + Adenosyl cobyrinate diamide → ATP + Cob(I)yrinate diamide  (cytosol)

33. ATP:cobinamide Cobeta-adenosyltransferase, EC 2.5.1.17
   Triphosphate + Adenosyl cobinamide → ATP + Cobinamide  (cytosol)

34. Uroporphyrinogen I carboxy-lyase, EC 4.1.1.37
   4 H+ + UroporphyrinogenI ⇌ 4 CO2 + CoproporphyrinogenI  (cytosol)

35. precorrin-6Y:NADP+ oxidoreductase, EC 1.3.1.54
   NADP + Precorrin 6B ⇌ NADPH + H+ + Precorrin 6A  (cytosol)

36. Adenosyl cobinamide kinase, EC 2.7.1.156
   ADP + H+ + Adenosyl cobinamide phosphate → ATP + Adenosyl cobinamide  (cytosol)

37. Adenosyl cobinamide phosphate guanyltransferase, EC 2.7.7.62
   GTP + H+ + Adenosyl cobinamide phosphate ⇌ PPi + Adenosylcobinamide-GDP  (cytosol)

38. sirohydrochlorin cobalt-lyase, EC 4.99.1.3
   Cobalt-precorrin 2 → 2 H+ + Co2+ + Sirohydrochlorin  (cytosol)

39. precorrin-8X methylmutase, EC 5.4.1.2
   Cobalt-precorrin 8 ⇌ Cobyrinate  (cytosol)

40. L-threonine-O-3-phosphate carboxy-lyase, EC 4.1.1.81
   H+ + L-Threonine phosphate → CO2 + (R)-1-Aminopropan-2-yl phosphate  (cytosol)

41. rxn04413, EC 2.7.1.156
   GDP + H+ + Adenosyl cobinamide phosphate → GTP + Adenosyl cobinamide  (cytosol)

Subsystem: Porphyrin and chlorophyll metabolism